2795027.4 (emmamglass/ProbioticsAndWomensHealth): Folate biosynthesis
Organism: Capnocytophaga periodontitidis
13 reactions and 9 genes.
The model file names no subsystems; reactions are grouped by the subsystem or pathway that their identifiers have in BiGG, VMH, KEGG or MetaCyc, so a group may be only a fragment of its pathway.
The model names genes by KEGG entries, such as capn:CBG49_09100. These are probably homologs, not this organism's own genes.

1. Gtp 8,9-Hydrolase (rxn00302_c), EC 3.5.4.16
   H2O + GTP => Formamidopyrimidine nucleoside triphosphate + H+  (cytosol)
   Genes: capn:CBG49_09100 or lhg:JMUB5056_0323

2. Formamidopyrimidine Nucleoside Triphosphate Amidohydrolase (rxn03419_c), EC 3.5.4.16
   H2O + Formamidopyrimidine nucleoside triphosphate <=> 2,5-Diaminopyrimidine nucleoside triphosphate + Formate + H+  (cytosol)
   Genes: capn:CBG49_09100 or lhg:JMUB5056_0323

3. 2,5-Diaminopyrimidine Nucleoside Triphosphate Mutase (rxn03421_c), EC 3.5.4.16
   2,5-Diaminopyrimidine nucleoside triphosphate <=> 2,5-Diamino-6-(5'-triphosphoryl-3',4'-trihydroxy-2'-oxopentyl)- amino-4-oxopyrimidine  (cytosol)
   Genes: capn:CBG49_09100 or lhg:JMUB5056_0323

4. 2-Amino-4-Hydroxy-6-(Erythro-1,2,3-Trihydroxypropyl) Dihydropteridine Triphosphate Hydrolase (rxn03174_c), EC 3.5.4.16
   2,5-Diamino-6-(5'-triphosphoryl-3',4'-trihydroxy-2'-oxopentyl)- amino-4-oxopyrimidine => 7,8-Dihydroneopterin 3'-triphosphate + H2O  (cytosol)
   Genes: capn:CBG49_09100 or lhg:JMUB5056_0323

5. 2-Amino-4-Hydroxy-6-(Erythro-1,2,3-Trihydroxypropyl) Dihydropteridine Triphosphate Lyase (rxn02986_c), EC 4.2.3.12
   7,8-Dihydroneopterin 3'-triphosphate <=> Triphosphate + 6-Pyruvoyltetrahydropterin  (cytosol)
   Genes: capn:CBG49_03105

6. 7,8-Dihydroneopterin 3'-Triphosphate Acetaldehyde-Lyase (6-Carboxy-5,6,7,8-Tetrahydropterin And Triphosphate-Forming) (rxn16806_c), EC 4.1.2.50
   H2O + 7,8-Dihydroneopterin 3'-triphosphate <=> 2-amino-4-oxo-3,4,5,6,7,8-hexahydropteridine-6-carboxylate + H+ + Acetaldehyde + Triphosphate  (cytosol)
   Genes: capn:CBG49_03105

7. 2-Amino-4-Hydroxy-6-(Erythro-1,2,3-Trihydroxypropyl) Dihydropteridine Triphosphate Phosphohydrolase (Alkaline Optimum) (rxn03167_c), EC 3.1.3.1
   3 H2O + 7,8-Dihydroneopterin 3'-triphosphate => 3 Phosphate + 2 H+ + Dihydroneopterin  (cytosol)
   Genes: capn:CBG49_06135

8. Dihydroneopterin Aldolase (rxn30368_c), EC 4.1.2.25
   Dihydroneopterin <=> Glycolaldehyde + 6-hydroxymethyl dihydropterin  (cytosol)
   Genes: capn:CBG49_04470

9. 2-Amino-4-hydroxy-6-hydroxymethyl-7,8-dihydropteridine:4- (rxn30369_c), EC 2.5.1.15
   ABEE + 6-hydroxymethyl dihydropterin <=> H2O + Dihydropteroate  (cytosol)
   Genes: capn:CBG49_13055

10. 7,8-dihydrofolate synthetase (rxn19488_c), EC 6.3.2.12, 6.3.2.17
   Dihydropteroate + ATP + L-Glutamate => ADP + Phosphate + H+ + Dihydrofolate  (cytosol)
   Genes: coc:Coch_1979

11. Aminodeoxychorismate Synthase (rxn20499_c), EC 2.6.1.85
   L-Glutamine + Chorismate <=> L-Glutamate + ADC  (cytosol)
   Genes: cspu:CGC55_13465

12. Aminodeoxychorismate Lyase (rxn19071_c), EC 4.1.3.38
   ADC => ABEE + Pyruvate + H+  (cytosol)
   Genes: capn:CBG49_11675

13. (2-amino-4-hydroxy-7,8-dihydropteridin-6-yl)methyl-diphosphate:4-aminobenzoate 2-amino-4-hydroxydihydropteridine-6-methenyltransferase (rxn30380_c), EC 2.5.1.15
   2-Amino-4-hydroxy-6-hydroxymethyl-7-8-dihydropteridinediphosphate + ABEE => PPi + Dihydropteroate  (cytosol)
   Genes: capn:CBG49_13055